Organism: Aquamicrobium defluvii. Proteins placed by automatic annotation (unreviewed entries).

Sub-pathway: AMP from IMP
Step 1 of 2: adenylosuccinate synthase (EC 6.3.4.4). Genes: purA (DES43_103104, A0A011U1U0)
  IMP + L-aspartate + GTP = N(6)-(1,2-dicarboxyethyl)-AMP + GDP + phosphate + 2 H(+) [RHEA:15753]
Step 2 of 2: adenylosuccinate lyase (EC 4.3.2.2). Genes: DES43_11339 (A0A011VKV2)
  N(6)-(1,2-dicarboxyethyl)-AMP = fumarate + AMP [RHEA:16853]
  (2S)-2-[5-amino-1-(5-phospho-beta-D-ribosyl)imidazole-4-carboxamido]succinate = 5-amino-1-(5-phospho-beta-D-ribosyl)imidazole-4-carboxamide + fumarate [RHEA:23920]

Pathway: AMP biosynthesis via de novo pathway (purine metabolism) in Aquamicrobium defluvii.
